L-lysine degradation via saccharopine pathway in Paenibacillus agilis

Class: Amino-acid degradation. Proteins placed by automatic annotation (unreviewed entries).

Sub-pathway: glutaryl-CoA from L-lysine
Step 6 of 6: dihydrolipoyllysine-residue succinyltransferase (EC 2.3.1.61). Genes: odhB (FPZ44_19745, A0A559IKI0)
  N(6)-[(R)-dihydrolipoyl]-L-lysyl-[protein] + succinyl-CoA = N(6)-[(R)-S(8)-succinyldihydrolipoyl]-L-lysyl-[protein] + CoA [RHEA:15213]
